A KEGG organism pathway
Organism: Babesia duncani (Eukaryotes > Protists > Alveolates > Apicomplexans)
Derived from the reference map by orthology, which does not show that the pathway is active here.
Only part of this genome's gene assignments is listed here.

## Genes
BdWA1_000818 (94335116): actin beta/gamma 1 [K05692]

This pathway is Cytoskeleton in muscle cells - Babesia duncani.
KEGG pathway bdw04820
Class: Cellular Processes > Cell motility
